4 hydroxyphenylacetate catabolism in Aquimixticola soesokkakensis CECT 8620
Subsystem of EMBL GEMs Aquimixticola soesokkakensis CECT 8620, a genome-scale metabolic model of Aquimixticola soesokkakensis CECT 8620. It holds 6 reactions and 6 genes.
The model file names no subsystems; reactions are grouped by the subsystem or pathway that their identifiers have in BiGG, VMH, KEGG or MetaCyc, so a group may be only a fragment of its pathway.

- FADH2 + O2 + 4-Hydroxyphenylacetate -> FAD + H2O + 3-4-Dihydroxyphenylacetate in the cytosol. 4 hydroxyphenylacetate 3 monooxygenase FADH2 (EC 1.14.14.9), encoded by WP_085835390.1 or WP_085837749.1.
- O2 + 3-4-Dihydroxyphenylacetate -> H+ + 2-Hydroxy-5-carboxymethylmuconate-Semialdehyde in the cytosol. 3 4 dihydroxyphenylacetate 2 3 dioxygenase (EC 1.13.11.15), no gene assigned.
- H+ + NADH + O2 + 4-Hydroxyphenylacetate -> H2O + NAD+ + 3-4-Dihydroxyphenylacetate in the cytosol. 4 hydroxyphenylacetate 3 monooxygenase nadh (EC 1.14.14.9), encoded by WP_085835390.1 or WP_085835614.1 or WP_085837749.1 or (WP_085835390.1 and WP_085835614.1).
- H+ + 5-Carboxy-2-oxohept-3-enedioate -> CO2 + 2-Hydroxyhepta-2-4-dienedioate in the cytosol. 5 carboxy 2 oxohept 3 enedioate decarboxylation, encoded by WP_085837441.1.
- H2O + 2-Hydroxyhepta-2-4-dienedioate -> 4-Hydroxy-2-ketopimelate in the cytosol. 2hh24dd hydratase, encoded by WP_085837627.1.
- 4-Hydroxy-2-ketopimelate -> Pyruvate + Succinic semialdehyde in the cytosol. 4h2kpi Lyase (EC 4.1.2.52), encoded by WP_085837628.1.

Genes: WP_085837627.1, WP_085837628.1, WP_085835390.1, WP_085837749.1, WP_085835614.1, WP_085837441.1